Organism: Tenacibaculum todarodis. Proteins placed by automatic annotation (unreviewed entries).

Member: gamma-glutamyltransferase (EC 2.3.2.2); glutathione gamma-glutamate hydrolase (EC 3.4.19.13). Genes: LPB136_05700 (A0A1L3JIB5)
  an N-terminal (5-L-glutamyl)-[peptide] + an alpha-amino acid = 5-L-glutamyl amino acid + an N-terminal L-alpha-aminoacyl-[peptide] [RHEA:23904]
  an S-substituted glutathione + H2O = an S-substituted L-cysteinylglycine + L-glutamate [RHEA:59468]
  glutathione + H2O = L-cysteinylglycine + L-glutamate [RHEA:28807]

Pathway: glutathione metabolism (sulfur metabolism) in Tenacibaculum todarodis.
